L-arginine degradation via AST pathway in Sphingomonas edaphi

Class: Amino-acid degradation. Proteins placed by automatic annotation (unreviewed entries).

Sub-pathway: L-glutamate and succinate from L-arginine
Step 2 of 5: N-succinylarginine dihydrolase (EC 3.5.3.23). Genes: astB (D3M59_08620, A0A418Q0C9)
  N(2)-succinyl-L-arginine + 2 H2O + 2 H(+) = N(2)-succinyl-L-ornithine + 2 NH4(+) + CO2 [RHEA:19533]
